Organism: Utricularia gibba
Source: MapMan bin assignment (PLAZA 5.0)

Genes assigned to this bin (1):
- unitig_37.g12904

MapMan bin: Nucleotide metabolism > purines > ribonucleotide (RN) anabolism > aminoimidazole RN synthase
Identifier: 6.1.1.5
Parent bin: Nucleotide metabolism > purines > ribonucleotide (RN) anabolism
